AGORA2 Lachnospiraceae nov ERR171267: Nucleotide interconversion
Organism: Lachnospiraceae nov ERR171267
49 reactions and 58 genes.
Reactions are grouped by the subsystem they have in other AGORA2 strains.

1. Adenylate Kinase, EC 2.7.4.3
   AMP + ATP ⇌ 2 ADP  (cytoplasm)
   Genes: ERR171267.contigs.RAST.CDS.5765
   Rhea 12976; KEGG R00127; MetaNetX MNXR95450

2. ADPribose Diphosphatase, EC 3.6.1.13
   ADPribose + H2O → AMP + 2 H+ + alpha-D-Ribose 5-phosphate  (cytoplasm)
   Genes: ERR171267.contigs.RAST.CDS.6787 or ERR171267.contigs.RAST.CDS.975 or ERR171267.contigs.RAST.CDS.4564
   MetaNetX MNXR95480

3. Adenylosuccinate Synthase, EC 6.3.4.4
   L-aspartate + GTP + IMP → N6-(1,2-Dicarboxyethyl)-AMP + GDP + 2 H+ + phosphate  (cytoplasm)
   Genes: ERR171267.contigs.RAST.CDS.2725
   Rhea 15756; KEGG R01135; MetaNetX MNXR95495

4. 3, 5-Bisphosphate Nucleotidase, EC 3.1.3.7, 3.1.3.97
   H2O + adenosine 3,5-bismonophosphate(4-) → AMP + phosphate  (cytoplasm)
   Rhea 10043; KEGG R00188; MetaNetX MNXR96321

5. ATPcytidine 5-Phosphotransferase, EC 2.7.1.213, 2.7.1.48
   ATP + Cytidine → ADP + CMP + H+  (cytoplasm)
   Genes: ERR171267.contigs.RAST.CDS.6858 or ERR171267.contigs.RAST.CDS.6610
   Rhea 24677; KEGG R00513; MetaNetX MNXR97041

6. cytidine kinase (GTP), EC 2.7.1.213, 2.7.1.48
   Cytidine + GTP → CMP + GDP + H+  (cytoplasm)
   Genes: ERR171267.contigs.RAST.CDS.6858 or ERR171267.contigs.RAST.CDS.6610
   Rhea 28165; KEGG R00517; MetaNetX MNXR97042

7. ITPcytidine 5-phosphotransferase, EC 2.7.4.14
   Cytidine + ITP(3-) → CMP + H+ + IDP(3-)  (cytoplasm)
   Genes: ERR171267.contigs.RAST.CDS.6774 or ERR171267.contigs.RAST.CDS.5343 or ERR171267.contigs.RAST.CDS.7146 or ERR171267.contigs.RAST.CDS.2288 or ERR171267.contigs.RAST.CDS.6135 or ERR171267.contigs.RAST.CDS.437 or ERR171267.contigs.RAST.CDS.5821
   MetaNetX MNXR73711

8. Cytidylate Kinase (CMP), EC 2.7.4.14, 2.7.4.25
   ATP + CMP ⇌ ADP + CDP  (cytoplasm)
   Genes: ERR171267.contigs.RAST.CDS.6774 or ERR171267.contigs.RAST.CDS.5343 or ERR171267.contigs.RAST.CDS.7146 or ERR171267.contigs.RAST.CDS.6135 or ERR171267.contigs.RAST.CDS.2288 or ERR171267.contigs.RAST.CDS.5821 or ERR171267.contigs.RAST.CDS.437
   Rhea 11603; KEGG R00512; MetaNetX MNXR97047

9. Ribonucleoside-Diphosphate Reductase (CDP), EC 1.17.4.1
   CDP + Reduced thioredoxin → dCDP + H2O + Oxidized thioredoxin  (cytoplasm)
   Genes: ERR171267.contigs.RAST.CDS.922 or ERR171267.contigs.RAST.CDS.921
   KEGG R02024; MetaNetX MNXR104064

10. Cytidylate Kinase (dCMP), EC 2.7.4.13, 2.7.4.14, 2.7.4.25
   ATP + dCMP ⇌ ADP + dCDP  (cytoplasm)
   Genes: ERR171267.contigs.RAST.CDS.6774 or ERR171267.contigs.RAST.CDS.5343 or ERR171267.contigs.RAST.CDS.7146 or ERR171267.contigs.RAST.CDS.2288 or ERR171267.contigs.RAST.CDS.6135 or ERR171267.contigs.RAST.CDS.5821 or ERR171267.contigs.RAST.CDS.437
   Rhea 25097; KEGG R01665; MetaNetX MNXR97053

11. Deoxyguanylate Kinase (dGMP:ATP), EC 2.7.4.12, 2.7.4.13, 2.7.4.8
   ATP + dGMP ⇌ ADP + dGDP  (cytoplasm)
   Genes: ERR171267.contigs.RAST.CDS.1415 or ERR171267.contigs.RAST.CDS.6878
   Rhea 12700; KEGG R02090; MetaNetX MNXR97320

12. Deoxyuridine Phosphorylase, EC 2.4.2.1, 2.4.2.2, 2.4.2.3, 2.4.2.4
   Deoxyuridine + phosphate ⇌ 2-Deoxy-D-ribose 1-phosphate + uracil  (cytoplasm)
   Genes: ERR171267.contigs.RAST.CDS.2278 or ERR171267.contigs.RAST.CDS.3796 or ERR171267.contigs.RAST.CDS.7295
   Rhea 22827; KEGG R02484; MetaNetX MNXR97818

13. IMP Dehydrogenase, EC 1.1.1.205
   H2O + IMP + NAD+ → H+ + NADH + Xanthosine 5-phosphate  (cytoplasm)
   Genes: ERR171267.contigs.RAST.CDS.5996 or ERR171267.contigs.RAST.CDS.3477 or ERR171267.contigs.RAST.CDS.6072
   Rhea 11711; KEGG R01130; MetaNetX MNXR100830

14. GMP Synthase, EC 6.3.5.2
   ATP + L-glutamine + H2O + Xanthosine 5-phosphate → AMP + L-glutamate + GMP + 2 H+ + Diphosphate  (cytoplasm)
   Genes: ERR171267.contigs.RAST.CDS.2825 or ERR171267.contigs.RAST.CDS.3505 or ERR171267.contigs.RAST.CDS.5931
   Rhea 11683; KEGG R01231; MetaNetX MNXR100384

15. Guanylate Kinase (GMP:ATP), EC 2.7.4.8
   ATP + GMP ⇌ ADP + GDP  (cytoplasm)
   Genes: ERR171267.contigs.RAST.CDS.6878 or ERR171267.contigs.RAST.CDS.1415
   Rhea 20783; KEGG R00332; MetaNetX MNXR100144

16. guanylate kinase (GMPdATP), EC 2.7.4.8
   dATP + GMP ⇌ dADP + GDP  (cytoplasm)
   Genes: ERR171267.contigs.RAST.CDS.1415 or ERR171267.contigs.RAST.CDS.6878
   MetaNetX MNXR69139

17. ATP:AMP Phosphotransferase Ec:2.7.4.11
   ATP + dAMP(2-) ⇌ ADP + dADP  (cytoplasm)
   Genes: ERR171267.contigs.RAST.CDS.5765
   MetaNetX MNXR68634

18. 5-Nucleotidase (GMP), EC 3.1.3.5
   GMP + H2O → Guanosine + phosphate  (cytoplasm)
   Genes: ERR171267.contigs.RAST.CDS.6059 or ERR171267.contigs.RAST.CDS.2345
   Rhea 27717; KEGG R01227; MetaNetX MNXR100381

19. Guanosine ribohydrolase, EC 3.2.2.1
   Guanosine + H2O → Guanine + D-ribose  (cytoplasm)
   Genes: ERR171267.contigs.RAST.CDS.3374 or ERR171267.contigs.RAST.CDS.3600 or ERR171267.contigs.RAST.CDS.3385 or ERR171267.contigs.RAST.CDS.3358 or ERR171267.contigs.RAST.CDS.3599
   MetaNetX MNXR69180

20. 5-Nucleotidase (XMP), EC 3.1.3.5
   H2O + Xanthosine 5-phosphate → phosphate + xanthosine  (cytoplasm)
   Genes: ERR171267.contigs.RAST.CDS.2345 or ERR171267.contigs.RAST.CDS.6059
   Rhea 28533; KEGG R02719; MetaNetX MNXR102029

21. Purine-Nucleoside Phosphorylase (Xanthosine), EC 2.4.2.-, 2.4.2.1
   phosphate + xanthosine ⇌ alpha-D-Ribose 1-phosphate + Xanthine  (cytoplasm)
   Genes: ERR171267.contigs.RAST.CDS.7295 or ERR171267.contigs.RAST.CDS.3796 or ERR171267.contigs.RAST.CDS.2278
   Rhea 27641; KEGG R02297; MetaNetX MNXR103349

22. Purine-Nucleoside Phosphorylase (Adenosine), EC 2.4.2.1
   Adenosine + phosphate ⇌ Adenine + alpha-D-Ribose 1-phosphate  (cytoplasm)
   Genes: ERR171267.contigs.RAST.CDS.7295 or ERR171267.contigs.RAST.CDS.3796 or ERR171267.contigs.RAST.CDS.2278
   Rhea 27645; KEGG R01561; MetaNetX MNXR103343

23. adenine deaminase, EC 3.5.4.2
   Adenine + H2O + H+ → Hypoxanthine + Ammonium  (cytoplasm)
   Genes: ERR171267.contigs.RAST.CDS.3797 or ERR171267.contigs.RAST.CDS.5150
   Rhea 23691; KEGG R01244; MetaNetX MNXR95443

24. hypoxanthine dehydrogenase, EC 1.17.1.4
   H2O + Hypoxanthine + NAD+ → H+ + NADH + Xanthine  (cytoplasm)
   Genes: ERR171267.contigs.RAST.CDS.3784 or ERR171267.contigs.RAST.CDS.5489 or ERR171267.contigs.RAST.CDS.746 or ERR171267.contigs.RAST.CDS.2607 or ERR171267.contigs.RAST.CDS.3785 or ERR171267.contigs.RAST.CDS.5487 or ERR171267.contigs.RAST.CDS.745 or ERR171267.contigs.RAST.CDS.744 or ERR171267.contigs.RAST.CDS.2607 or ERR171267.contigs.RAST.CDS.5488 or ERR171267.contigs.RAST.CDS.3786
   Rhea 24673; KEGG R01768; MetaNetX MNXR100747

25. Xanthosine hydrolase, EC 3.2.2.8
   H2O + xanthosine → D-ribose + Xanthine  (cytoplasm)
   Genes: ERR171267.contigs.RAST.CDS.3599 or ERR171267.contigs.RAST.CDS.3358 or ERR171267.contigs.RAST.CDS.3385 or ERR171267.contigs.RAST.CDS.3374 or ERR171267.contigs.RAST.CDS.3600
   MetaNetX MNXR70077

26. Inosine hydrolase, EC 3.2.2.8
   H2O + Inosine → Hypoxanthine + D-ribose  (cytoplasm)
   Genes: ERR171267.contigs.RAST.CDS.3385 or ERR171267.contigs.RAST.CDS.3374 or ERR171267.contigs.RAST.CDS.3600 or ERR171267.contigs.RAST.CDS.3599 or ERR171267.contigs.RAST.CDS.3358
   MetaNetX MNXR69281

27. Nucleoside-Diphosphate Kinase (ATP:GDP), EC 2.7.4.6
   ATP + GDP ⇌ ADP + GTP  (cytoplasm)
   Rhea 27689; KEGG R00330; MetaNetX MNXR96119

28. Nucleoside-Diphosphate Kinase (ATP:UDP), EC 2.7.4.6
   ATP + UDP ⇌ ADP + UTP  (cytoplasm)
   Rhea 25101; KEGG R00156; MetaNetX MNXR101935

29. CTP Synthase (NH3), EC 6.3.4.2
   ATP + Ammonium + UTP → ADP + CTP + 2 H+ + phosphate  (cytoplasm)
   Genes: ERR171267.contigs.RAST.CDS.369
   Rhea 16600; KEGG R00571; MetaNetX MNXR96944

30. dCTP deaminase, EC 3.5.4.13
   CTP + H2O + H+ → Ammonium + UTP  (cytoplasm)
   Genes: ERR171267.contigs.RAST.CDS.4963
   MetaNetX MNXR82167

31. UTPcytidine 5-phosphotransferase, EC 2.7.1.48
   Cytidine + UTP → CMP + H+ + UDP  (cytoplasm)
   Genes: ERR171267.contigs.RAST.CDS.6858 or ERR171267.contigs.RAST.CDS.6610
   MetaNetX MNXR73672

32. ribonucleoside-triphosphate reductase (UTP), EC 1.17.4.2
   Reduced thioredoxin + UTP → dUTP + H2O + Oxidized thioredoxin  (cytoplasm)
   Genes: ERR171267.contigs.RAST.CDS.4967 or ERR171267.contigs.RAST.CDS.4049 or ERR171267.contigs.RAST.CDS.6004
   KEGG R02023; MetaNetX MNXR104079

33. ribonucleoside-triphosphate reductase (CTP), EC 1.17.4.2
   CTP + Reduced thioredoxin → dCTP + H2O + Oxidized thioredoxin  (cytoplasm)
   Genes: ERR171267.contigs.RAST.CDS.4967 or ERR171267.contigs.RAST.CDS.4049 or ERR171267.contigs.RAST.CDS.6004
   KEGG R02022; MetaNetX MNXR104076

34. dCTP deaminase, EC 3.5.4.13
   dCTP + H2O + H+ → dUTP + Ammonium  (cytoplasm)
   Genes: ERR171267.contigs.RAST.CDS.4963
   Rhea 22683; KEGG R02325; MetaNetX MNXR97201

35. 5-Nucleotidase (dAMP), EC 3.1.3.5, 3.1.3.89
   dAMP(2-) + H2O → 2-deoxyadenosine + phosphate  (cytoplasm)
   Genes: ERR171267.contigs.RAST.CDS.6059 or ERR171267.contigs.RAST.CDS.2345
   Rhea 29374; KEGG R02088; MetaNetX MNXR102036

36. Deoxyadenosine Deaminase, EC 3.5.4.4
   2-deoxyadenosine + H2O + H+ → Deoxyinosine + Ammonium  (cytoplasm)
   Genes: ERR171267.contigs.RAST.CDS.6143 or ERR171267.contigs.RAST.CDS.2378 or ERR171267.contigs.RAST.CDS.5179
   Rhea 28193; KEGG R02556; MetaNetX MNXR97076

37. 5-Nucleotidase (AMP), EC 3.1.3.5
   AMP + H2O → Adenosine + phosphate  (cytoplasm)
   Genes: ERR171267.contigs.RAST.CDS.6059 or ERR171267.contigs.RAST.CDS.2345
   Rhea 29378; KEGG R00183; MetaNetX MNXR102037

38. 5-Nucleotidase (dGMP), EC 3.1.3.5, 3.1.3.89
   dGMP + H2O → Deoxyguanosine + phosphate  (cytoplasm)
   Genes: ERR171267.contigs.RAST.CDS.2345 or ERR171267.contigs.RAST.CDS.6059
   Rhea 29382; KEGG R01968; MetaNetX MNXR102038

39. Ribonucleoside-Diphosphate Reductase (ADP), EC 1.17.4.1
   ADP + Reduced thioredoxin → dADP + H2O + Oxidized thioredoxin  (cytoplasm)
   Genes: ERR171267.contigs.RAST.CDS.922 or ERR171267.contigs.RAST.CDS.921
   KEGG R02017; MetaNetX MNXR104060

40. Ribonucleoside-Diphosphate Reductase (GDP), EC 1.17.4.1
   GDP + Reduced thioredoxin → dGDP + H2O + Oxidized thioredoxin  (cytoplasm)
   Genes: ERR171267.contigs.RAST.CDS.922 or ERR171267.contigs.RAST.CDS.921
   KEGG R02019; MetaNetX MNXR104062

41. Ribonucleoside-Diphosphate Reductase (UDP), EC 1.17.4.1
   Reduced thioredoxin + UDP → dUDP + H2O + Oxidized thioredoxin  (cytoplasm)
   Genes: ERR171267.contigs.RAST.CDS.922 or ERR171267.contigs.RAST.CDS.921
   KEGG R02018; MetaNetX MNXR104066

42. ribonucleoside-triphosphate reductase (ATP), EC 1.17.4.2
   ATP + Reduced thioredoxin → dATP + H2O + Oxidized thioredoxin  (cytoplasm)
   Genes: ERR171267.contigs.RAST.CDS.6004 or ERR171267.contigs.RAST.CDS.4049 or ERR171267.contigs.RAST.CDS.4967
   KEGG R02014; MetaNetX MNXR104070

43. ribonucleoside-triphosphate reductase (GTP), EC 1.17.4.2
   GTP + Reduced thioredoxin → dGTP + H2O + Oxidized thioredoxin  (cytoplasm)
   Genes: ERR171267.contigs.RAST.CDS.4967 or ERR171267.contigs.RAST.CDS.6004 or ERR171267.contigs.RAST.CDS.4049
   KEGG R02020; MetaNetX MNXR104073

44. Nucleoside triphosphate tripolyhydrolase, EC 3.1.5.1
   dGTP + H2O → Deoxyguanosine + triphosphate(5-)  (cytoplasm)
   Genes: ERR171267.contigs.RAST.CDS.6605 or ERR171267.contigs.RAST.CDS.3546 or ERR171267.contigs.RAST.CDS.1842
   MetaNetX MNXR69563

45. adenylate kinase (Inorganic triphosphate), EC 2.7.4.3
   AMP + triphosphate(5-) ⇌ ADP + Diphosphate  (cytoplasm)
   Genes: ERR171267.contigs.RAST.CDS.5765
   MetaNetX MNXR480

46. Thymidylate Synthase, EC 2.1.1.45
   dUMP + 5,10-Methylenetetrahydrofolate → 7,8-Dihydrofolate + dTMP  (cytoplasm)
   Genes: ERR171267.contigs.RAST.CDS.5828
   KEGG R02101; MetaNetX MNXR104889

47. DTMP Kinase, EC 2.7.4.12, 2.7.4.13, 2.7.4.9
   ATP + dTMP → ADP + dTDP  (cytoplasm)
   Rhea 13520; KEGG R02094; MetaNetX MNXR97804

48. Nucleoside-Diphosphate Kinase (ATP:dTDP), EC 2.7.4.6
   ATP + dTDP ⇌ ADP + dTTP  (cytoplasm)
   Rhea 27685; KEGG R02093; MetaNetX MNXR101937

49. UMP Kinase, EC 2.7.4.14, 2.7.4.22, 2.7.4.4
   ATP + UMP ⇌ ADP + UDP  (cytoplasm)
   KEGG R00158; MetaNetX MNXR105118